ADP-L-glycero-beta-D-manno-heptose biosynthesis in Pseudomonas vancouverensis

Class: Nucleotide-sugar biosynthesis. Proteins placed by automatic annotation (unreviewed entries).

Sub-pathway: ADP-L-glycero-beta-D-manno-heptose from D-glycero-beta-D-manno-heptose 7-phosphate
Step 1 of 4: D-glycero-beta-D-manno-heptose-7-phosphate kinase (EC 2.7.1.167); D-glycero-beta-D-manno-heptose 1-phosphate adenylyltransferase (EC 2.7.7.70). Genes: hldE (EIY72_15205, A0A1H2PB18)
  D-glycero-beta-D-manno-heptose 7-phosphate + ATP = D-glycero-beta-D-manno-heptose 1,7-bisphosphate + ADP + H(+) [RHEA:27473]
  D-glycero-beta-D-manno-heptose 1-phosphate + ATP + H(+) = ADP-D-glycero-beta-D-manno-heptose + diphosphate [RHEA:27465]
